Organism: Streptomyces alboniger. Proteins placed by automatic annotation (unreviewed entries).

Sub-pathway: AMP from ADP
Step 1 of 1: adenylate kinase (EC 2.7.4.3). Genes: adk (CP975_21105, A0A5J6HHN4)
  AMP + ATP = 2 ADP [RHEA:12973]

Sub-pathway: AMP from adenine
Step 1 of 1: adenine phosphoribosyltransferase (EC 2.4.2.7). Genes: apt (CP975_05670, A0A5J6HF88)
  AMP + diphosphate = 5-phospho-alpha-D-ribose 1-diphosphate + adenine [RHEA:16609]

Pathway: AMP biosynthesis via salvage pathway (purine metabolism) in Streptomyces alboniger.
